# Arginine biosynthesis - Erwinia amylovora ATCC 49946
KEGG pathway eay00220
Organism: Erwinia amylovora ATCC 49946 (Prokaryotes > Bacteria > Enterobacteria > Erwinia)
Genes are placed on KEGG's reference pathway by orthology. The organism may not use every step.
Class: Metabolism > Amino acid metabolism

Ornithine biosynthesis, glutamate => ornithine (module M00028, complete in this genome):
1) L-Glutamate => N-Acetyl-L-glutamate. Acetyl-CoA + L-Glutamate <=> CoA + N-Acetyl-L-glutamate (R00259, EC 2.3.1.1). Catalysed by amino-acid N-acetyltransferase: argA (EAM_2726).
2) N-Acetyl-L-glutamate => N-Acetyl-L-glutamate 5-phosphate. ATP + N-Acetyl-L-glutamate <=> ADP + N-Acetyl-L-glutamate 5-phosphate (R02649, EC 2.7.2.8). Catalysed by acetylglutamate kinase: argB (EAM_0138).
3) N-Acetyl-L-glutamate 5-phosphate => N-Acetyl-L-glutamate 5-semialdehyde. N-Acetyl-L-glutamate 5-semialdehyde + Orthophosphate + NADP+ <=> N-Acetyl-L-glutamate 5-phosphate + NADPH + H+ (R03443, EC 1.2.1.38). Catalysed by N-acetyl-gamma-glutamyl-phosphate reductase: argC (EAM_1534).
4) N-Acetyl-L-glutamate 5-semialdehyde => N-Acetylornithine. N-Acetylornithine + 2-Oxoglutarate <=> N-Acetyl-L-glutamate 5-semialdehyde + L-Glutamate (R02283, EC 2.6.1.11). Catalysed by acetylornithine/N-succinyldiaminopimelate aminotransferase: argD (EAM_3227).
5) N-Acetylornithine => L-Ornithine. N-Acetylornithine + H2O <=> Acetate + L-Ornithine (R00669, EC 3.5.1.16). Catalysed by acetylornithine deacetylase: argE (EAM_0137).

Arginine biosynthesis, ornithine => arginine (module M00844, complete in this genome):
1) Carbamoyl phosphate + L-Ornithine => L-Citrulline. Carbamoyl phosphate + L-Ornithine <=> Orthophosphate + L-Citrulline (R01398, EC 2.1.3.3). Catalysed by ornithine carbamoyltransferase: argI (EAM_3053).
2) L-Citrulline + L-Aspartate => N-(L-Arginino)succinate. ATP + L-Citrulline + L-Aspartate <=> AMP + Diphosphate + N-(L-Arginino)succinate (R01954, EC 6.3.4.5). Catalysed by argininosuccinate synthase: argG (EAM_0139).
3) N-(L-Arginino)succinate => L-Arginine + Fumarate. N-(L-Arginino)succinate <=> Fumarate + L-Arginine (R01086, EC 4.3.2.1). Catalysed by argininosuccinate lyase: argH (EAM_0140).

Ornithine-ammonia cycle (module M00978, partly present):
1) Ammonia => L-Glutamine. ATP + L-Glutamate + Ammonia <=> ADP + Orthophosphate + L-Glutamine (R00253, EC 6.3.1.2). Catalysed by glutamine synthetase: glnA (EAM_0032).
2) L-Glutamine => Carbamoyl phosphate. 2 ATP + L-Glutamine + HCO3- + H2O <=> 2 ADP + Orthophosphate + L-Glutamate + Carbamoyl phosphate (R00575, EC 6.3.5.5). Catalysed by carbamoyl-phosphate synthase large subunit: carB (EAM_0661); carbamoyl-phosphate synthase small subunit: carA (EAM_0660).
3) Carbamoyl phosphate => L-Citrulline. Reaction R01398 (argI), as in step 1 of module M00844.
4) L-Citrulline => N-(L-Arginino)succinate. Reaction R01954 (argG), as in step 2 of module M00844.
5) N-(L-Arginino)succinate => L-Arginine. Reaction R01086 (argH), as in step 3 of module M00844.
6) L-Arginine => CO2 + Ammonia. Reaction R13308. No gene is listed for this step.

Further reactions:
N-Acetyl-L-citrulline => L-Citrulline. N-Acetyl-L-citrulline + H2O <=> Acetate + L-Citrulline (R09107, EC 3.5.1.16). Catalysed by acetylornithine deacetylase: argE.
L-Glutamate <=> Ammonia. L-Glutamate + NAD+ + H2O <=> 2-Oxoglutarate + Ammonia + NADH + H+ (R00243, EC 1.4.1.3). Catalysed by glutamate dehydrogenase (NAD(P)+): EAM_1723.
L-Glutamate <=> Ammonia. L-Glutamate + NADP+ + H2O <=> 2-Oxoglutarate + Ammonia + NADPH + H+ (R00248, EC 1.4.1.3). Catalysed by glutamate dehydrogenase (NAD(P)+): EAM_1723.
L-Glutamine => Ammonia. L-Glutamine + H2O <=> L-Glutamate + Ammonia (R00256, EC 3.5.1.2, 6.3.5.5). Catalysed by glutaminase: glsA (EAM_1757); carbamoyl-phosphate synthase large subunit: carB; carbamoyl-phosphate synthase small subunit: carA.
2-Oxoglutarate => L-Glutamate. L-Alanine + 2-Oxoglutarate <=> Pyruvate + L-Glutamate (R00258, EC 2.6.1.2). Catalysed by alanine-synthesizing transaminase: EAM_2294.
2-Oxoglutarate => L-Glutamate. L-Aspartate + 2-Oxoglutarate <=> Oxaloacetate + L-Glutamate (R00355, EC 2.6.1.1). Catalysed by aspartate aminotransferase: aspC (EAM_1356).

Compounds on the reference map, across all species:
CO2; Ammonia; L-Glutamate; 2-Oxoglutarate; L-Aspartate; L-Arginine; L-Glutamine; L-Ornithine; Urea; Fumarate; Carbamoyl phosphate; L-Citrulline; N-Acetylornithine; N-Acetyl-L-glutamate; Urea-1-carboxylate; N-Acetyl-L-glutamate 5-semialdehyde; N-(L-Arginino)succinate; N-Acetyl-L-glutamate 5-phosphate; N-Acetyl-L-citrulline; LysW-L-glutamate; LysW-L-glutamyl 5-phosphate; LysW-L-glutamate 5-semialdehyde; LysW-L-ornithine

Modules complete in this genome:
Ornithine biosynthesis, glutamate => ornithine (M00028)
Arginine biosynthesis, ornithine => arginine (M00844)

Related pathways:
Citrate cycle (TCA cycle); Pyrimidine metabolism; Alanine, aspartate and glutamate metabolism; Arginine and proline metabolism; D-Amino acid metabolism; Nitrogen metabolism
